Pathway: DNA replication - Kluyveromyces lactis
KEGG pathway kla03030
Organism: Kluyveromyces lactis (Eukaryotes > Fungi > Ascomycetes > Saccharomycetes)
Projected from a reference pathway through KEGG orthologs, so not all of it need apply to this organism.
Class: Genetic Information Processing > Replication and repair

Genes:
  KLLA0_B12958g: uncharacterized protein [K03469; EC 3.1.26.4]
  KLLA0_A08844g: uncharacterized protein [K07466]
  KLLA0_B12078g: uncharacterized protein [K04802]
  KLLA0_A05324g: uncharacterized protein [K10742; EC 5.6.2.3, 3.1.-.-]
  KLLA0_F02992g: uncharacterized protein [K04799; EC 3.1.-.-]
  KLLA0_D12496g: uncharacterized protein [K10747; EC 6.5.1.1, 6.5.1.6, 6.5.1.7]
  KLLA0_C13255g: uncharacterized protein [K02320; EC 2.7.7.7]
  KLLA0_B12309g: uncharacterized protein [K02321]
  KLLA0_B11682g: uncharacterized protein [K02684; EC 2.7.7.102]
  KLLA0_F04818g: uncharacterized protein [K02685]
  KLLA0_E01607g: uncharacterized protein [K02327; EC 2.7.7.7]
  KLLA0_F14949g: uncharacterized protein [K02328]
  KLLA0_E22419g: uncharacterized protein [K03504]
  KLLA0_C02585g: uncharacterized protein [K02324; EC 2.7.7.7]
  KLLA0_E04775g: uncharacterized protein [K02325; EC 2.7.7.7]
  KLLA0_F19426g: uncharacterized protein [K02326; EC 2.7.7.7]
  KLLA0_F01859g: uncharacterized protein [K03506; EC 2.7.7.7]
  KLLA0_F12584g: uncharacterized protein [K02540; EC 5.6.2.3]
  KLLA0_E22243g: uncharacterized protein [K02541; EC 5.6.2.3]
  KLLA0_C17512g: uncharacterized protein [K02212; EC 5.6.2.3]
  KLLA0_D09262g: uncharacterized protein [K02209; EC 5.6.2.3]
  KLLA0_F10087g: uncharacterized protein [K02542; EC 5.6.2.3]
  KLLA0_E23189g: uncharacterized protein [K02210; EC 5.6.2.3]
  KLLA0_E07371g: uncharacterized protein [K10739]
  KLLA0_D06897g: uncharacterized protein [K10754]
  KLLA0_B13992g: uncharacterized protein [K10755]
  KLLA0_C03718g: uncharacterized protein [K10755]
  KLLA0_E13201g: uncharacterized protein [K10756]
  KLLA0_B12221g: uncharacterized protein [K10756]
  KLLA0_F04774g: uncharacterized protein [K10743; EC 3.1.26.4]
